L-valine biosynthesis in Actinomyces respiraculi

Class: Amino-acid biosynthesis. Proteins placed by automatic annotation (unreviewed entries).

Sub-pathway: L-valine from pyruvate
Step 1 of 4: acetolactate synthase (EC 2.2.1.6). Genes: ilvN (ID810_03700, A0A7T0LLM6), ID810_03695 (A0A7T0PW75)
  2 pyruvate + H(+) = (2S)-2-acetolactate + CO2 [RHEA:25249]
Step 2 of 4: ketol-acid reductoisomerase (NADP(+)) (EC 1.1.1.86); ketol-acid reductoisomerase [NAD(P)(+)] (EC 1.1.1.383). Genes: ilvC (ID810_03705, A0A7T0PX28)
  (2R)-2,3-dihydroxy-3-methylbutanoate + NADP(+) = (2S)-2-acetolactate + NADPH + H(+) [RHEA:22068]
  (2R,3R)-2,3-dihydroxy-3-methylpentanoate + NADP(+) = (S)-2-ethyl-2-hydroxy-3-oxobutanoate + NADPH + H(+) [RHEA:13493]
Step 3 of 4: dihydroxy-acid dehydratase (EC 4.2.1.9). Genes: ilvD (ID810_01445, A0A7T0LL92)
  (2R,3R)-2,3-dihydroxy-3-methylpentanoate = (S)-3-methyl-2-oxopentanoate + H2O [RHEA:27694]
  (2R)-2,3-dihydroxy-3-methylbutanoate = 3-methyl-2-oxobutanoate + H2O [RHEA:24809]
Step 4 of 4: branched-chain-amino-acid transaminase (EC 2.6.1.42). Genes: ID810_03735 (A0A7T0LLM8)
  L-valine + 2-oxoglutarate = 3-methyl-2-oxobutanoate + L-glutamate [RHEA:24813]
  L-isoleucine + 2-oxoglutarate = (S)-3-methyl-2-oxopentanoate + L-glutamate [RHEA:24801]
  L-leucine + 2-oxoglutarate = 4-methyl-2-oxopentanoate + L-glutamate [RHEA:18321]
